Regulon: LOC103341804 targets
Species: Prunus mume
Database: PlantRegMap
Product: Homeodomain-like superfamily protein
Method: promoter motif matches that lie in conserved elements or pass the FunTFBS conservation filter

Targets with a functional binding site (FunTFBS) (45):
LOC103331111, LOC103331676, LOC107880473, LOC103337700, LOC103319123, LOC103342193, LOC103339466, LOC103335200, LOC103329113, LOC103321192, LOC103325688, LOC103329403, LOC103339740, LOC103321188, LOC103338275, LOC103324754, LOC103328242, LOC103327980, LOC103321543, LOC103342094, LOC103327972, LOC103321863, LOC103342414, LOC103335323, LOC103325485,
LOC103325486, LOC103329400, LOC103325504, LOC103324493, LOC103334221, LOC103323764, LOC103320797, LOC103331615, LOC103336422, LOC103321503, LOC103326085, LOC103335451, LOC103328188, LOC103340410, LOC103329598, LOC103339160, LOC103329019, LOC103333016, LOC103343531, LOC103328005

Targets with a motif in a conserved element (138):
LOC103322045, LOC103340872, LOC103328873, LOC103325473, LOC103335240, LOC103330414, LOC103334162, LOC103343642, LOC103331848, LOC103333806, LOC103336869, LOC103337489, LOC103338571, LOC103336911, LOC103330501, LOC103335646, LOC103332798, LOC103319497, LOC103321274, LOC103333486, LOC107881181, LOC103330120, LOC103333116, LOC103323096, LOC103319073,
LOC103327924, LOC103337095, LOC103339138, LOC103331740, LOC103321837, LOC103321892, LOC103335335, LOC103334797, LOC103320970, LOC103344521, LOC103338699, LOC103338305, LOC103327448, LOC103323270, LOC103332897, LOC103341570, LOC103320021, LOC103338398, LOC103326494, LOC103338029, LOC103340829, LOC103338037, LOC103340932, LOC103328386, LOC103338107,
LOC103321958, LOC103328696, LOC103341286, LOC103321068, LOC103328798, LOC103318897, LOC103322896, LOC103330073, LOC103344527, LOC103326961, LOC103336934, LOC103328334, LOC103326841, LOC107881546, LOC103338164, LOC103334491, LOC103336245, LOC103332679, LOC103332908, LOC103337231, LOC103326328, LOC103340889, LOC103319380, LOC103318953, LOC103340149,
LOC103328581, LOC103343270, LOC103336679, LOC103333633, LOC103325708, LOC103334067, LOC103333465, TRNAM-CAU, LOC103330209, LOC103333780, LOC103321557, LOC103321556, LOC103341684, LOC103318753, LOC103340754, LOC103334617, LOC103327934, LOC103339106, LOC103322917, LOC103330169, rpl16, LOC103321566, LOC103341116, LOC103338537, LOC103342996,
LOC103330114, LOC103336283, LOC103328310, LOC103341510, LOC103324764, LOC103322077, LOC103343419, LOC103335854, LOC103338303, LOC103322102, LOC103334814, LOC103341572, LOC103335092, LOC103322154, LOC103319080, LOC103332281, LOC103341759, LOC103324845, LOC103336887, LOC103340039, LOC103339078, LOC103339344, LOC103329302, LOC103323074, LOC103332539,
LOC103330447, LOC103320020, LOC107881263, LOC103327741, LOC103321544, LOC103324167, LOC103327642, LOC103323453, LOC103340780, LOC103324339, LOC103321056, LOC103321178, LOC103331768
